Cytoskeleton organisation > nuclear dynamics > nuclear envelope to cytoskeleton bridging > actin cytoskeleton connecting factor (SINE)
Allium sativum, MapMan bin assignment (PLAZA 5.0)

Identifier: 20.4.1.1
Parent bin: Cytoskeleton organisation > nuclear dynamics > nuclear envelope to cytoskeleton bridging

Genes assigned to this bin (2):
- Asa0G01191
- Asa3G03304
